Glyoxylate cycle in Roseovarius litorisediminis

Class: Carbohydrate metabolism. Proteins placed by automatic annotation (unreviewed entries).

Sub-pathway: (S)-malate from isocitrate
Step 2 of 2: malate synthase (EC 2.3.3.9). Genes: glcB (PEL8287_02762, A0A1Y5T0A4)
  glyoxylate + acetyl-CoA + H2O = (S)-malate + CoA + H(+) [RHEA:18181]
